Plant-pathogen interaction - Brachypodium distachyon (stiff brome)
KEGG pathway bdi04626
Organism: Brachypodium distachyon (stiff brome) (Eukaryotes > Plants > Monocots > Grass family)
Derived from the reference map by orthology, which does not show that the pathway is active here.
Class: Organismal Systems > Environmental adaptation

Plants lack animal-like adaptive immunity mechanisms, and therefore have evolved a specific system with multiple layers against invading pathogens. The primary response includes the perception of pathogens by cell-surface pattern-recognition receptors (PRRs) and is referred to as PAMP-triggered immunity (PTI). Activation of FLS2 and EFR triggers MAPK signaling pathway that activates defense genes for antimictobial compounds. The increase in the cytosolic Ca2+ concentration is also a regulator for production of reactive oxygen species and localized programmed cell death/hypersensitive response. The secondary response is called effector-triggered immunity (ETI). Pathogens can acquire the ability to suppress PTI by directly injecting effector proteins into the plant cell through secretion systems. In addition, pathogens can manipulate plant hormone signaling pathways to evade host immune responses using coronatine toxin. Some plants possess specific intracellular surveillance proteins (R proteins) to monitor the presence of pathogen virulence proteins. This ETI occurs with localized programmed cell death to arrest pathogen growth, resulting in cultivar-specific disease resistance.

## Interactions and regulation (reference wiring, genes placed by orthology)
  100837235 [FLS2] binds 100823258 [CNGC] group (100823258 [CNGC], 100824699 [CNGC], 100824851 [CNGC], 100825171 [CNGC], 100827796 [CNGC], 100830911 [CNGC], 100830976 [CNGC], 100831006 [CNGC], 100831518 [CNGC], 100831728 [CNGC], 100838192 [CNGC], 100844899 [CNGC], 100845685 [CNGC]).
  Calcium cation activates 100823371 [CALM] group (100823371 [CALM], 100823858 [CALM], 100824018 [CALM], 100833425 [CALM], 100835472 [CALM], 100837560 [CALM], 100837869 [CALM], 100839997 [CALM], 100844210 [CALM], 100845728 [CALM], 100821971 [CML], 100822168 [CML], 100823001 [CML], 100823200 [CML], 100823709 [CML], 100825219 [CML], 100826698 [CML], 100826885 [CML], 100829687 [CML], 100829798 [CML], 100829823 [CML], 100830303 [CML], 100830733 [CML], 100832020 [CML], 100832182 [CML], 100832463 [CML], 100833169 [CML], 100833790 [CML], 100834113 [CML], 100835938 [CML], 100836092 [CML], 100838653 [CML], 100840201 [CML], 100840235 [CML], 100840608 [CML], 100841032 [CML], 100842218 [CML], 100842693 [CML], 100843094 [CML], 100843657 [CML], 100844343 [CML]), 100821482 [CPK] group (100821482 [CPK], 100822134 [CPK], 100823208 [CPK], 100824051 [CPK], 100825663 [CPK], 100825822 [CPK], 100826115 [CPK], 100827293 [CPK], 100827610 [CPK], 100828288 [CPK], 100829466 [CPK], 100829491 [CPK], 100829934 [CPK], 100829958 [CPK], 100830491 [CPK], 100831655 [CPK], 100831748 [CPK], 100832077 [CPK], 100832481 [CPK], 100832489 [CPK], 100832654 [CPK], 100835577 [CPK], 100835784 [CPK], 100835847 [CPK], 100836186 [CPK], 100836316 [CPK], 100836450 [CPK], 100837127 [CPK], 100844141 [CPK], 100844542 [CPK], 100845265 [CPK], 100845939 [CPK]) and 100826490 [RBOH] group (100826490 [RBOH], 100827423 [RBOH], 100830349 [RBOH], 100833067 [RBOH], 100841738 [RBOH], 100843653 [RBOH], 100846836 [RBOH]).
  Calcium cation indirectly activates MPK11 and MPK3/MPK6.
  100821482 [CPK] group activates 100826490 [RBOH] group by phosphorylation.
  100823371 [CALM] group activates 100824396 [NOA1].
  MPK11 indirectly activates 100831835 [WRKY33] group (100831835 [WRKY33], 100845536 [WRKY33], 100845575 [WRKY33], 100846086 [WRKY33]).
  MPK3/MPK6 indirectly activates 100824490 [WRKY22]/100834454 [WRKY22]/100841136 [WRKY22].
  100837235 [FLS2] activates 100825446 [MEKK1]/100826299 [MEKK1].
  100825446 [MEKK1]/100826299 [MEKK1] indirectly activates MPK11.
  100825446 [MEKK1]/100826299 [MEKK1] activates MKK6.1 and 100843567 [MKK4_5]/100845371 [MKK4_5] by phosphorylation.
  100843567 [MKK4_5]/100845371 [MKK4_5] activates MPK3/MPK6 by phosphorylation.
  MKK6.1 activates MPK11 by phosphorylation.
  MKK6.1 indirectly activates MPK3/MPK6.
  100822771 [RIN4] group (100822771 [RIN4], 100829659 [RIN4], 100831447 [RIN4], 100831924 [RIN4], 100839873 [RIN4]) binds 100824832 [RPM1] group (100824832 [RPM1], 100824961 [RPM1], 100825741 [RPM1], 100832592 [RPM1], 100834957 [RPM1], 100837590 [RPM1], 100837875 [RPM1], 100838828 [RPM1], 100841091 [RPM1], 100845263 [RPM1], 104584507 [RPM1]).
  100824832 [RPM1] group indirectly activates the complex of 100823353 [HSP90B] group (100823353 [HSP90B], 100825024 [HSP90B], 100831062 [HSP90B], 100836503 [HSP90B], 100824256 [HSP90A], 100838713 [HSP90A], 100840035 [HSP90A], 100840543 [HSP90A]) + 100838478 [SUGT1] + 100841957 [RAR1].
  100822771 [RIN4] group activates 100826526 [RPS2]/100843432 [RPS2]/100843741 [RPS2] by dissociation.
  100826526 [RPS2]/100843432 [RPS2]/100843741 [RPS2] indirectly activates the complex of 100823353 [HSP90B] group + 100838478 [SUGT1] + 100841957 [RAR1].

## Genes
  100821482: calcium-dependent protein kinase 2 [K13412; EC 2.7.11.1]
  100822134: calcium-dependent protein kinase 21 [K13412; EC 2.7.11.1]
  100823208: calcium-dependent protein kinase 9 [K13412; EC 2.7.11.1]
  100824051: calcium-dependent protein kinase 19 isoform X1 [K13412; EC 2.7.11.1]
  100825663: calcium-dependent protein kinase 29 [K13412; EC 2.7.11.1]
  100825822: calcium-dependent protein kinase 5 [K13412; EC 2.7.11.1]
  100826115: calcium-dependent protein kinase 3 isoform X2 [K13412; EC 2.7.11.1]
  100827293: CDPK-related kinase 3 isoform X1 [K13412; EC 2.7.11.1]
  100827610: calcium-dependent protein kinase 11 [K13412; EC 2.7.11.1]
  100828288: calcium-dependent protein kinase 15 isoform X1 [K13412; EC 2.7.11.1]
  100829466: calcium-dependent protein kinase 20 [K13412; EC 2.7.11.1]
  100829491: calcium-dependent protein kinase 16 [K13412; EC 2.7.11.1]
  100829934: calcium-dependent protein kinase 18 [K13412; EC 2.7.11.1]
  100829958: calcium-dependent protein kinase 22 [K13412; EC 2.7.11.1]
  100830491: calcium-dependent protein kinase 12 [K13412; EC 2.7.11.1]
  100831655: calcium-dependent protein kinase 4 isoform X2 [K13412; EC 2.7.11.1]
  100831748: calcium-dependent protein kinase 23 [K13412; EC 2.7.11.1]
  100832077: calcium-dependent protein kinase 7 isoform X2 [K13412; EC 2.7.11.1]
  100832481: calcium-dependent protein kinase 27-like [K13412; EC 2.7.11.1]
  100832489: calcium-dependent protein kinase 25 [K13412; EC 2.7.11.1]
  100832654: calcium-dependent protein kinase 6 [K13412; EC 2.7.11.1]
  100835577: calcium-dependent protein kinase 24 [K13412; EC 2.7.11.1]
  100835784: calcium-dependent protein kinase 28 [K13412; EC 2.7.11.1]
  100835847: calcium-dependent protein kinase 1 [K13412; EC 2.7.11.1]
  100836186: calcium-dependent protein kinase 17 [K13412; EC 2.7.11.1]
  100836316: CDPK-related kinase 3 [K13412; EC 2.7.11.1]
  100836450: calcium-dependent protein kinase 2 [K13412; EC 2.7.11.1]
  100837127: calcium-dependent protein kinase 25 [K13412; EC 2.7.11.1]
  100844141: calcium-dependent protein kinase 13 [K13412; EC 2.7.11.1]
  100844542: calcium/calmodulin-dependent serine/threonine-protein kinase 1 [K13412; EC 2.7.11.1]
  100845265: CDPK-related kinase 5 [K13412; EC 2.7.11.1]
  100845939: calcium-dependent protein kinase 8 [K13412; EC 2.7.11.1]
  100826490: respiratory burst oxidase homolog protein B [K13447; EC 1.6.3.-, 1.11.1.-]
  100827423: respiratory burst oxidase homolog protein E [K13447; EC 1.6.3.-, 1.11.1.-]
  100830349: respiratory burst oxidase homolog protein B-like [K13447; EC 1.6.3.-, 1.11.1.-]
  100833067: respiratory burst oxidase homolog protein B [K13447; EC 1.6.3.-, 1.11.1.-]
  100841738: respiratory burst oxidase homolog protein A [K13447; EC 1.6.3.-, 1.11.1.-]
  100843653: respiratory burst oxidase homolog protein A [K13447; EC 1.6.3.-, 1.11.1.-]
  100846836: respiratory burst oxidase homolog protein E [K13447; EC 1.6.3.-, 1.11.1.-]
  100839150: cyclic nucleotide-gated ion channel 17 [K27629]
  100845062: cyclic nucleotide-gated ion channel 17 [K27629]
  100846411: cyclic nucleotide-gated ion channel 17 [K27629]
  100823258: cyclic nucleotide-gated ion channel 4 [K05391]
  100824699: probable cyclic nucleotide-gated ion channel 20, chloroplastic [K05391]
  100824851: putative cyclic nucleotide-gated ion channel 9 [K05391]
  100825171: probable cyclic nucleotide-gated ion channel 5 [K05391]
  100827796: protein CNGC15b [K05391]
  100830911: probable cyclic nucleotide-gated ion channel 20, chloroplastic isoform X1 [K05391]
  100830976: cyclic nucleotide-gated ion channel 2 isoform X1 [K05391]
  100831006: putative cyclic nucleotide-gated ion channel 7 [K05391]
  100831518: cyclic nucleotide-gated ion channel 1 isoform X1 [K05391]
  100831728: cyclic nucleotide-gated ion channel 18 [K05391]
  100838192: cyclic nucleotide-gated ion channel 1 isoform X1 [K05391]
  100844899: protein CNGC15b isoform X1 [K05391]
  100845685: cyclic nucleotide-gated ion channel 4 [K05391]
  100823371: calmodulin [K02183]
  100823858: calmodulin-3 [K02183]
  100824018: neo-calmodulin [K02183]
  100833425: calmodulin isoform X1 [K02183]
  100835472: calmodulin-like protein 4 [K02183]
  100837560: calmodulin [K02183]
  100837869: probable calcium-binding protein CML9 [K02183]
  100839997: calmodulin-3 [K02183]
  100844210: probable calcium-binding protein CML45 [K02183]
  100845728: calmodulin [K02183]
  100821971: calmodulin-like protein 1 [K13448]
  100822168: polcalcin Phl p 7 [K13448]
  100823001: probable calcium-binding protein CML25/26 [K13448]
  100823200: probable calcium-binding protein CML28 [K13448]
  100823709: probable calcium-binding protein CML25/26 [K13448]
  100825219: probable calcium-binding protein CML11 [K13448]
  100826698: probable calcium-binding protein CML41 [K13448]
  100826885: probable calcium-binding protein CML8 [K13448]
  100829687: probable calcium-binding protein CML10 [K13448]
  100829798: probable calcium-binding protein CML16 [K13448]
  100829823: polcalcin Phl p 7-like [K13448]
  100830303: probable calcium-binding protein CML35 [K13448]
  100830733: probable calcium-binding protein CML21 isoform X1 [K13448]
  100832020: probable calcium-binding protein CML21 [K13448]
  100832182: probable calcium-binding protein CML27 [K13448]
  100832463: probable calcium-binding protein CML21 isoform X2 [K13448]
  100833169: probable calcium-binding protein CML12 [K13448]
  100833790: probable calcium-binding protein CML41 [K13448]
  100834113: probable calcium-binding protein CML50 [K13448]
  100835938: putative calcium-binding protein CML23 [K13448]
  100836092: probable calcium-binding protein CML50 [K13448]
  100838653: probable calcium-binding protein CML22 [K13448]
  100840201: probable calcium-binding protein CML24 [K13448]
  100840235: probable calcium-binding protein CML7 [K13448]
  100840608: probable calcium-binding protein CML14 [K13448]
  100841032: probable calcium-binding protein CML18 isoform X1 [K13448]
  100842218: probable calcium-binding protein CML31 [K13448]
  100842693: probable calcium-binding protein CML50 [K13448]
  100843094: probable calcium-binding protein CML35 [K13448]
  100843657: probable calcium-binding protein CML15 [K13448]
  100844343: probable calcium-binding protein CML13 [K13448]
  100824396: putative nitric oxide synthase isoform X1 [K13427]
  MPK11 (100839224): uncharacterized protein LOC100839224 [K20600; EC 2.7.11.24]
  100837235: LRR receptor-like serine/threonine-protein kinase FLS2 [K13420; EC 2.7.11.1]
  100829675: elongation factor Tu, mitochondrial [K02358]
  100830133: elongation factor Tu, chloroplastic [K02358]
  100825446: mitogen-activated protein kinase kinase kinase 1 [K13414; EC 2.7.11.25]
  100826299: uncharacterized protein LOC100826299 [K13414; EC 2.7.11.25]
  MKK6.1 (100826178): uncharacterized protein LOC100826178 [K04368; EC 2.7.12.2]
  100843567: mitogen-activated protein kinase kinase 5 [K13413; EC 2.7.12.2]
  100845371: mitogen-activated protein kinase kinase 5 [K13413; EC 2.7.12.2]
  MPK3 (100837420): uncharacterized protein LOC100837420 [K20536; EC 2.7.11.24]
  MPK6 (100834779): uncharacterized protein LOC100834779 [K14512; EC 2.7.11.24]
  100831835: probable WRKY transcription factor 26 isoform X1 [K13424]
  100845536: WRKY transcription factor WRKY24 [K13424]
  100845575: WRKY transcription factor WRKY24 [K13424]
  100846086: WRKY transcription factor WRKY24 [K13424]
  100824490: WRKY transcription factor 22 [K13425]
  100834454: WRKY transcription factor 22 isoform X2 [K13425]
  100841136: WRKY transcription factor 22 [K13425]
  100831505: glycerol kinase [K00864; EC 2.7.1.30]
  100845654: pathogenesis-related protein 1 [K13449]
  100846532: pathogenesis-related protein 1 [K13449]
  100846878: pathogenesis-related protein PRB1-3 [K13449]
  100825592: pathogenesis-related genes transcriptional activator PTI5 [K13433]
  100824185: pto-interacting protein 1 isoform X1 [K13436; EC 2.7.11.1]
  100828007: PTI1-like tyrosine-protein kinase 3 [K13436; EC 2.7.11.1]
  100828338: PTI1-like tyrosine-protein kinase 3 [K13436; EC 2.7.11.1]
  100835596: PTI1-like tyrosine-protein kinase 3 [K13436; EC 2.7.11.1]
  100836542: pto-interacting protein 1 [K13436; EC 2.7.11.1]
  100837455: PTI1-like tyrosine-protein kinase 1 isoform X1 [K13436; EC 2.7.11.1]
  100841529: pto-interacting protein 1 isoform X1 [K13436; EC 2.7.11.1]
  100822771: RPM1-interacting protein 4 [K13456]
  100829659: RPM1-interacting protein 4 isoform X2 [K13456]
  100831447: RPM1-interacting protein 4 [K13456]
  100831924: RPM1-interacting protein 4 isoform X2 [K13456]
  100839873: uncharacterized protein LOC100839873 isoform X1 [K13456]
  100824832: disease resistance protein RPM1 [K13457]
  100824961: disease resistance protein RPM1 [K13457]
  100825741: disease resistance protein RPM1 [K13457]
  100832592: disease resistance protein RPM1 [K13457]
  100834957: disease resistance protein RPM1 [K13457]
  100837590: disease resistance protein RPM1 [K13457]
  100837875: disease resistance protein RPM1 [K13457]
  100838828: disease resistance protein RPM1 [K13457]
  100841091: disease resistance protein RPM1 [K13457]
  100845263: disease resistance protein RPM1 [K13457]
  104584507: disease resistance protein RPM1 isoform X1 [K13457]
  100841957: cysteine and histidine-rich domain-containing protein RAR1 [K13458]
  100838478: protein SGT1 homolog [K12795]
  100823353: endoplasmin homolog [K09487]
  100825024: heat shock protein 90-5, chloroplastic [K09487]
  100831062: heat shock protein 90-6, mitochondrial isoform X3 [K09487]
  100836503: heat shock protein 90-5, chloroplastic [K09487]
  100824256: heat shock protein 82 [K04079]
  100838713: heat shock protein 81-1 [K04079]
  100840035: heat shock protein 81-1 [K04079]
  100840543: heat shock protein 81-1 [K04079]
  100826526: disease resistance protein RPS2 [K13459]
  100843432: disease resistance protein RPS2 [K13459]
  100843741: disease resistance protein RPS2 [K13459]
  100823425: probable serine/threonine-protein kinase PBL7 isoform X1 [K13430; EC 2.7.11.1]
  100831873: serine/threonine-protein kinase PBS1 [K13430; EC 2.7.11.1]
  100824641: protein EDS1L isoform X1 [K18875]
  100822914: cysteine proteinase 1 [K01373; EC 3.4.22.41]
  100834449: probable cysteine protease RD19D [K01373; EC 3.4.22.41]
  100836576: cysteine proteinase 1 [K01373; EC 3.4.22.41]
  100822993: 3-ketoacyl-CoA synthase 1 [K15397; EC 2.3.1.199]
  100823814: 3-ketoacyl-CoA synthase 20 [K15397; EC 2.3.1.199]
  100824293: 3-ketoacyl-CoA synthase 12 [K15397; EC 2.3.1.199]
  100824744: 3-ketoacyl-CoA synthase 6 [K15397; EC 2.3.1.199]
  100825428: 3-ketoacyl-CoA synthase 11 [K15397; EC 2.3.1.199]
  100826902: 3-ketoacyl-CoA synthase 6 [K15397; EC 2.3.1.199]
  100827753: 3-ketoacyl-CoA synthase 5 [K15397; EC 2.3.1.199]
  100829634: 3-ketoacyl-CoA synthase 4 [K15397; EC 2.3.1.199]
  100831069: 3-ketoacyl-CoA synthase 12 [K15397; EC 2.3.1.199]
  100831254: 3-ketoacyl-CoA synthase 11 [K15397; EC 2.3.1.199]
  100833590: 3-ketoacyl-CoA synthase 1 [K15397; EC 2.3.1.199]
  100833827: 3-ketoacyl-CoA synthase 10 [K15397; EC 2.3.1.199]
  100834973: 3-ketoacyl-CoA synthase 6 [K15397; EC 2.3.1.199]
  100835305: 3-ketoacyl-CoA synthase 6 [K15397; EC 2.3.1.199]
  100835770: 3-ketoacyl-CoA synthase 11 [K15397; EC 2.3.1.199]
  100836571: 3-ketoacyl-CoA synthase 12 [K15397; EC 2.3.1.199]
  100837378: 3-ketoacyl-CoA synthase 4 [K15397; EC 2.3.1.199]
  100837673: 3-ketoacyl-CoA synthase 6 [K15397; EC 2.3.1.199]
  100838880: 3-ketoacyl-CoA synthase 6-like [K15397; EC 2.3.1.199]
  100839002: 3-ketoacyl-CoA synthase 6 [K15397; EC 2.3.1.199]
  100839187: 3-ketoacyl-CoA synthase 6 [K15397; EC 2.3.1.199]
  100839378: 3-ketoacyl-CoA synthase 6 [K15397; EC 2.3.1.199]
  100839678: 3-ketoacyl-CoA synthase 6 [K15397; EC 2.3.1.199]
  100841667: 3-ketoacyl-CoA synthase 6 [K15397; EC 2.3.1.199]
  100843954: 3-ketoacyl-CoA synthase 11 [K15397; EC 2.3.1.199]
  100844547: 3-ketoacyl-CoA synthase 11 [K15397; EC 2.3.1.199]
  100845622: 3-ketoacyl-CoA synthase 17 [K15397; EC 2.3.1.199]
  104581701: 3-ketoacyl-CoA synthase 6-like [K15397; EC 2.3.1.199]
  100825419: probable WRKY transcription factor 2 [K18835]
  100836604: probable WRKY transcription factor 20 isoform X2 [K18835]
  100844123: probable WRKY transcription factor 2 [K18835]
  100822762: receptor-like protein EIX2 [K13466]
  100823066: receptor-like protein EIX2 [K13466]
  100823217: receptor-like protein EIX2 [K13466]
  100823905: LOW QUALITY PROTEIN: receptor-like protein EIX1 [K13466]
  100829791: receptor-like protein EIX2 [K13466]
  100831632: receptor-like protein EIX2 [K13466]
  100836042: receptor-like protein EIX2 [K13466]
  100836467: receptor-like protein EIX2 [K13466]
  100836778: receptor-like protein EIX2 [K13466]
  100842464: receptor-like protein EIX2 [K13466]
  100825025: chitin elicitor receptor kinase 1 [K13429]
